Acetyl-CoA biosynthesis in Halalkalibacter hemicellulosilyticusJCM 9152

Class: Metabolic intermediate biosynthesis. Proteins placed by automatic annotation (unreviewed entries).

Sub-pathway: acetyl-CoA from acetate
Step 1 of 2: acetate kinase (EC 2.7.2.1). Genes: ackA (JCM9152_1489, W4QEJ2)
  acetate + ATP = acetyl phosphate + ADP [RHEA:11352]
